Organism: Ascidiaceihabitans donghaensis. Proteins placed by automatic annotation (unreviewed entries).

Sub-pathway: pyridoxine 5'-phosphate from D-erythrose 4-phosphate
Step 4 of 5: 4-hydroxythreonine-4-phosphate dehydrogenase (EC 1.1.1.262). Genes: pdxA (ASD8599_02326, A0A2R8BER7)
  4-(phosphooxy)-L-threonine + NAD(+) = 3-amino-2-oxopropyl phosphate + CO2 + NADH [RHEA:32275]
Step 5 of 5: pyridoxine 5'-phosphate synthase (EC 2.6.99.2). Genes: pdxJ (ASD8599_03338, A0A2R8BHP1)
  3-amino-2-oxopropyl phosphate + 1-deoxy-D-xylulose 5-phosphate = pyridoxine 5'-phosphate + phosphate + 2 H2O + H(+) [RHEA:15265]

Pathway: pyridoxine 5'-phosphate biosynthesis (cofactor biosynthesis) in Ascidiaceihabitans donghaensis.
